RNA processing > organelle machinery > post-transcriptional gene expression regulation
Musa acuminata, MapMan bin assignment (PLAZA 5.0)

Identifier: 16.11.5
Parent bin: RNA processing > organelle machinery
Child terms with annotated genes: RNA processing > organelle machinery > post-transcriptional gene expression regulation > plastidial mRNA chaperone (RLSB/BSF) (1); RNA processing > organelle machinery > post-transcriptional gene expression regulation > plastidial mRNA processing factor (SOT5) (1); RNA processing > organelle machinery > post-transcriptional gene expression regulation > plastidial mRNA processing factor (DG1) (1); RNA processing > organelle machinery > post-transcriptional gene expression regulation > plastidial mRNA processing factor (CRP1) (1); RNA processing > organelle machinery > post-transcriptional gene expression regulation > plastidial mRNA processing factor (PPR10) (2); RNA processing > organelle machinery > post-transcriptional gene expression regulation > plastidial transcript stability factor (HCF152) (1); RNA processing > organelle machinery > post-transcriptional gene expression regulation > plastidial transcript stability factor (HCF107) (1); RNA processing > organelle machinery > post-transcriptional gene expression regulation > plastidial RNA processing factor (PPR287) (1); RNA processing > organelle machinery > post-transcriptional gene expression regulation > mitochondrial transcript stability factor (MTSF1) (1); RNA processing > organelle machinery > post-transcriptional gene expression regulation > plastidial rRNA processing factor (SOT1) (1); RNA processing > organelle machinery > post-transcriptional gene expression regulation > plastidial RNA processing factor (SVR7) (1)

RNA processing > organelle machinery > post-transcriptional gene expression regulation > plastidial mRNA chaperone (RLSB/BSF) (1):
Ma03_g21390

RNA processing > organelle machinery > post-transcriptional gene expression regulation > plastidial mRNA processing factor (SOT5) (1):
Ma03_g24700

RNA processing > organelle machinery > post-transcriptional gene expression regulation > plastidial mRNA processing factor (DG1) (1):
Ma07_g27680

RNA processing > organelle machinery > post-transcriptional gene expression regulation > plastidial mRNA processing factor (CRP1) (1):
Ma09_g11680

RNA processing > organelle machinery > post-transcriptional gene expression regulation > plastidial mRNA processing factor (PPR10) (2):
Ma02_g06830, Ma06_g18300

RNA processing > organelle machinery > post-transcriptional gene expression regulation > plastidial transcript stability factor (HCF152) (1):
Ma10_g07220

RNA processing > organelle machinery > post-transcriptional gene expression regulation > plastidial transcript stability factor (HCF107) (1):
Ma11_g04790

RNA processing > organelle machinery > post-transcriptional gene expression regulation > plastidial RNA processing factor (PPR287) (1):
Ma08_g07030

RNA processing > organelle machinery > post-transcriptional gene expression regulation > mitochondrial transcript stability factor (MTSF1) (1):
Ma05_g17800

RNA processing > organelle machinery > post-transcriptional gene expression regulation > plastidial rRNA processing factor (SOT1) (1):
Ma11_g00040

RNA processing > organelle machinery > post-transcriptional gene expression regulation > plastidial RNA processing factor (SVR7) (1):
Ma07_g28260
